Organism: Geomesophilobacter sediminis. Proteins placed by automatic annotation (unreviewed entries).

Sub-pathway: ADP-L-glycero-beta-D-manno-heptose from D-glycero-beta-D-manno-heptose 7-phosphate
Step 3 of 4: D-glycero-beta-D-manno-heptose 1-phosphate adenylyltransferase (EC 2.7.7.70); D-glycero-beta-D-manno-heptose-7-phosphate kinase (EC 2.7.1.167). Genes: hldE (JFN93_14560, A0A8J7J8I3)
  D-glycero-beta-D-manno-heptose 1-phosphate + ATP + H(+) = ADP-D-glycero-beta-D-manno-heptose + diphosphate [RHEA:27465]
  D-glycero-beta-D-manno-heptose 7-phosphate + ATP = D-glycero-beta-D-manno-heptose 1,7-bisphosphate + ADP + H(+) [RHEA:27473]
Step 4 of 4: ADP-glyceromanno-heptose 6-epimerase (EC 5.1.3.20). Genes: rfaD (JFN93_05425, A0A8J7IWU9)
  ADP-D-glycero-beta-D-manno-heptose = ADP-L-glycero-beta-D-manno-heptose [RHEA:17577]

Pathway: ADP-L-glycero-beta-D-manno-heptose biosynthesis (nucleotide-sugar biosynthesis) in Geomesophilobacter sediminis.
